Organism: Gloeobacter kilaueensis JS1. Proteins placed by automatic annotation (unreviewed entries).

Member: phosphatidylglycerol--prolipoprotein diacylglyceryl transferase (EC 2.5.1.145). Genes: lgt (GKIL_0424, U5QG67)
  L-cysteinyl-[prolipoprotein] + a 1,2-diacyl-sn-glycero-3-phospho-(1'-sn-glycerol) = an S-1,2-diacyl-sn-glyceryl-L-cysteinyl-[prolipoprotein] + sn-glycerol 1-phosphate + H(+) [RHEA:56712]

Pathway: lipoprotein biosynthesis (diacylglyceryl transfer) (protein modification) in Gloeobacter kilaueensis JS1.
